Organism: Gossypium hirsutum
Source: MapMan bin assignment (PLAZA 5.0)

Genes assigned to this bin (6):
Gohir.D06G054200, Gohir.A05G217600, Gohir.D05G219900, Gohir.A06G030300, Gohir.A06G055200, Gohir.D06G029300

MapMan bin: External stimuli response > salinity > SOS (Salt Overly Sensitive) signalling pathway > SOS3-SOS2 signalling > protein kinase (SOS2)
Identifier: 26.6.1.1.2
Parent bin: External stimuli response > salinity > SOS (Salt Overly Sensitive) signalling pathway > SOS3-SOS2 signalling
